Pathway: Chloroalkane and chloroalkene degradation - Croceibacter atlanticus
KEGG pathway cat00625
Organism: Croceibacter atlanticus (Prokaryotes > Bacteria > Bacteroidota > Croceibacter)
The steps and any description are KEGG's general ones. This genome's genes are matched to them by orthology.
Class: Metabolism > Xenobiotics biodegradation and metabolism

[Reactions]
- Chloroacetaldehyde => Chloroacetic acid. Chloroacetaldehyde + NAD+ + H2O <=> Chloroacetic acid + NADH + H+ (R05286, EC 1.2.1.3). Catalysed by aldehyde dehydrogenase (NAD+): CA2559_08936.
- Chloroacetic acid => Glycolate. Chloroacetic acid + H2O <=> Glycolate + Hydrochloric acid (R05287, EC 3.8.1.2). Catalysed by 2-haloacid dehalogenase: CA2559_10473.
- trans-3-Chloroallyl aldehyde => trans-3-Chloroacrylic acid. trans-3-Chloroallyl aldehyde + H2O <=> trans-3-Chloroacrylic acid + 2 H+ (R05237, EC 1.2.1.3). Catalysed by aldehyde dehydrogenase (NAD+): CA2559_08936.
- cis-3-Chloroallyl aldehyde => cis-3-Chloroacrylic acid. cis-3-Chloroallyl aldehyde + H2O <=> cis-3-Chloroacrylic acid + 2 H+ (R05238, EC 1.2.1.3). Catalysed by aldehyde dehydrogenase (NAD+): CA2559_08936.
